Organism: Beta vulgaris
Source: MapMan bin assignment (PLAZA 5.0)

Genes assigned to this bin (1):
- EL10Ac7g17838

MapMan bin: Protein homeostasis > ubiquitin-proteasome system > ubiquitin-fold protein conjugation > Cullin-based ubiquitylation complexes > CUL3-BTB E3 ubiquitin ligase complexes > BTB/POZ substrate adaptor activities > substrate adaptor (DOT3)
Identifier: 19.2.2.8.2.2.10
Parent bin: Protein homeostasis > ubiquitin-proteasome system > ubiquitin-fold protein conjugation > Cullin-based ubiquitylation complexes > CUL3-BTB E3 ubiquitin ligase complexes > BTB/POZ substrate adaptor activities
